NAD biosynthesis I (from aspartate)

Organism: Synechococcus elongatus PCC 7942
Source: SynelCyc 26.5
This pathway was predicted computationally in this organism.

Steps:
1. oxygen + L-aspartate => H+ + 2-iminosuccinate + hydrogen peroxide (EC 1.4.3.16; L-ASPARTATE-OXID-RXN)
   enzyme: L-aspartate oxidase, encoded by nadB (SYNPCC7942_1881); located in cytosol; evidence: computational, PMID 15189570
2. 2-iminosuccinate + glycerone phosphate => quinolinate + 2 H2O + phosphate (EC 2.5.1.72; QUINOLINATE-SYNTHA-RXN)
   enzyme: quinolinate synthase, encoded by nadA (SYNPCC7942_1448); located in cytosol; evidence: computational
3. 5-phospho-α-D-ribose 1-diphosphate + quinolinate + 2 H+ => β-nicotinate D-ribonucleotide + diphosphate + CO2 (EC 2.4.2.19; QUINOPRIBOTRANS-RXN)
   enzyme: nicotinate-nucleotide pyrophosphorylase, encoded by nadC (SYNPCC7942_0951)
4. H+ + ATP + β-nicotinate D-ribonucleotide => diphosphate + nicotinate adenine dinucleotide (EC 2.7.7.18; NICONUCADENYLYLTRAN-RXN)
   enzyme: probable nicotinate-nucleotide adenylyltransferase, encoded by nadD (SYNPCC7942_0106)
5. ammonium + ATP + nicotinate adenine dinucleotide => H+ + AMP + diphosphate + NAD+ (EC 6.3.1.5; NAD-SYNTH-NH3-RXN)
   enzyme: NAD+ synthase, encoded by nadE (SYNPCC7942_0105); evidence: computational
6. ATP + nicotinate adenine dinucleotide + L-glutamine + H2O => H+ + L-glutamate + AMP + diphosphate + NAD+ (EC 6.3.5.1; NAD-SYNTH-GLN-RXN)
   enzyme: NAD+ synthetase, encoded by nadE (SYNPCC7942_0105)
   follows step 4

Genes (5): nadB, nadA, nadC, nadD, nadE

Identifier: PYRIDNUCSYN-PWY
Synonyms: nicotinamide adenine dinucleotide biosynthesis
Pathway class: NAD Biosynthesis
Evidence: computational
